# Cationic antimicrobial peptide (CAMP) resistance - Xanthomonas arboricola
KEGG pathway xar01503
Organism: Xanthomonas arboricola (Prokaryotes > Bacteria > other Gammaproteobacteria > Xanthomonas)
Projected from a reference pathway through KEGG orthologs, so not all of it need apply to this organism.
Class: Human Diseases > Drug resistance: antimicrobial

Interactions and regulation (reference wiring, genes placed by orthology)
  C18G peptide activates XB05_15015 [phoQ].
  XB05_15015 [phoQ] activates XB05_15020 [phoP].
  XB05_11205 [acrA]/XB05_09040 [acrA]/XB05_07420 [acrA] binds XB05_11200 [acrB]/XB05_07425 [acrB]/XB05_09035 [acrB].
  The complex of XB05_11205 [acrA]/XB05_09040 [acrA]/XB05_07420 [acrA] + XB05_11200 [acrB]/XB05_07425 [acrB]/XB05_09035 [acrB] binds XB05_11960 [tolC].
  XB05_02035 [lpxA] activates KDO2-lipid A.

Genes
  XB05_15015: ATPase [K07637; EC 2.7.13.3]
  XB05_15020: transcriptional regulator [K07660]
  XB05_00860: membrane protein [K03760; EC 2.7.8.43]
  XB05_03960: N-acetylmuramoyl-L-alanine amidase [K01448; EC 3.5.1.28]
  XB05_07075: N-acetylmuramoyl-L-alanine amidase [K01448; EC 3.5.1.28]
  XB05_01565: peptidase S1 [K04771; EC 3.4.21.107]
  XB05_12230: dihydroneopterin aldolase [K03673; EC 1.8.4.15]
  XB05_12235: thiol:disulfide interchange protein [K03673; EC 1.8.4.15]
  XB05_11205: RND transporter [K03585]
  XB05_09040: hemolysin D [K03585]
  XB05_07420: GntR family transcriptional regulator [K03585]
  XB05_11200: multidrug transporter AcrB [K18138]
  XB05_07425: multidrug transporter [K18138]
  XB05_09035: multidrug transporter [K18138]
  XB05_11960: membrane protein [K12340]
  XB05_02035: UDP-N-acetylglucosamine acyltransferase [K00677; EC 2.3.1.129]
  XB05_01835: membrane protein [K14205; EC 2.3.2.3]
